Organism: Lotus japonicus
Source: MapMan bin assignment (PLAZA 5.0)

Protein kinase (3):
Lj1g0027179, Lj3g0006784, Lj4g0003396

Protein kinase (4):
Lj6g0001211 Lj5g0008512 Lj2g0024032 Lj5g0016253

Kinase inhibitor (2):
Lj1g0007502, Lj5g0012770

Signalling protein kinase (8):
Lj1g0021456, LjContig00081g0007753, Lj3g0024389, Lj4g0002703, Lj3g0023916, Lj1g0018882, Lj3g0016638, Lj4g0027113

MapMan bin: Phytohormone action > brassinosteroid > perception and signal transduction > receptor complex
Identifier: 11.3.2.1
Parent bin: Phytohormone action > brassinosteroid > perception and signal transduction
Child terms with annotated genes: Phytohormone action > brassinosteroid > perception and signal transduction > receptor complex > receptor protein kinase (BRI/BRL) (3); Phytohormone action > brassinosteroid > perception and signal transduction > receptor complex > co-receptor protein kinase (BAK/SERK) (4); Phytohormone action > brassinosteroid > perception and signal transduction > receptor complex > receptor kinase inhibitor (BKI) (2); Phytohormone action > brassinosteroid > perception and signal transduction > receptor complex > signalling protein kinase (BSK) (8)
